Organism: Edwardsiella tarda FL6-60. Proteins placed by automatic annotation (unreviewed entries).

Sub-pathway: sn-glycerol 3-phosphate from glycerol
Step 1 of 1: glycerol kinase (EC 2.7.1.30). Genes: glpK (ETAF_3104, A0A0H3DUM3)
  glycerol + ATP = sn-glycerol 3-phosphate + ADP + H(+) [RHEA:21644]

Sub-pathway: glycerone phosphate from sn-glycerol 3-phosphate (anaerobic route)
Step 1 of 1: glycerol-3-phosphate dehydrogenase (EC 1.1.5.3). Genes: glpB (ETAF_2809, A0A0H3DTS4), ETAF_2810 (A0A0H3DUF5)
  a quinone + sn-glycerol 3-phosphate = dihydroxyacetone phosphate + a quinol [RHEA:18977]

Pathway: glycerol degradation via glycerol kinase pathway (polyol metabolism) in Edwardsiella tarda FL6-60.
